EMBL GEMs Micromonospora avicenniae DSM 45758: Amino Acid Metabolism
Organism: Micromonospora avicenniae DSM 45758
4 reactions and 6 genes.
The model file names no subsystems; reactions are grouped by the subsystem or pathway that their identifiers have in BiGG, VMH, KEGG or MetaCyc, so a group may be only a fragment of its pathway.

reaction | equation | compartment | EC | gene rule | PMID
L-alanine dehydrogenase | L-Alanine + H2O + NAD+ -> H+ + NADH + Ammonium + Pyruvate | cytosol | 1.4.1.1 | WP_076472961.1 | -
Pyridoxal-5-phosphate synthase | Glyceraldehyde 3-phosphate + L-Glutamine + Alpha-D-Ribose 5-phosphate -> L-Glutamate + H+ + 3 H2O + Phosphate + Pyridoxal 5'-phosphate | cytosol | - | WP_076470238.1 and WP_076470301.1 | -
Ornithine transacetylase | N2-Acetyl-L-ornithine + L-Glutamate <-> N-Acetyl-L-glutamate + Ornithine | cytosol | 2.3.1.35 | WP_076471106.1 or WP_076472852.1 | -
PUTA3 | L-Glutamate 5-semialdehyde + H2O + NAD+ -> L-Glutamate + 2 H+ + NADH | cytosol | 1.2.1.88 | WP_076466954.1 | -